# Glycerolipid metabolism - Faecalibacterium taiwanense
KEGG pathway ftk00561
Organism: Faecalibacterium taiwanense (Prokaryotes > Bacteria > Clostridia > Faecalibacterium)
Projected from a reference pathway through KEGG orthologs, so not all of it need apply to this organism.
Only part of this genome's gene assignments is listed here.
Class: Metabolism > Lipid metabolism

Reactions
  Glycerol => sn-Glycerol 3-phosphate. ATP + Glycerol <=> ADP + sn-Glycerol 3-phosphate (R00847, EC 2.7.1.30). Catalysed by glycerol kinase: glpK (PXT33_001595).
  Acyl phosphate + sn-Glycerol 3-phosphate => 1-Acyl-sn-glycerol 3-phosphate. Acyl phosphate + sn-Glycerol 3-phosphate <=> 1-Acyl-sn-glycerol 3-phosphate + Orthophosphate (R12241, EC 2.3.1.275). Catalysed by acyl phosphate:glycerol-3-phosphate acyltransferase: plsY (PXT33_010230).
  Acyl-[acyl-carrier protein] => Acyl phosphate. Acyl-[acyl-carrier protein] + Orthophosphate <=> Acyl phosphate + Acyl-carrier protein (R12240, EC 2.3.1.274). Catalysed by phosphate acyltransferase: plsX (PXT33_010445).
